Organism: Mucilaginibacter terrenus. Proteins placed by automatic annotation (unreviewed entries).

Sub-pathway: (R)-pantoate from 3-methyl-2-oxobutanoate
Step 1 of 2: 3-methyl-2-oxobutanoate hydroxymethyltransferase (EC 2.1.2.11). Genes: panB (DYU05_09940, A0A3E2NY06)
  (6R)-5,10-methylene-5,6,7,8-tetrahydrofolate + 3-methyl-2-oxobutanoate + H2O = 2-dehydropantoate + (6S)-5,6,7,8-tetrahydrofolate [RHEA:11824]

Sub-pathway: beta-alanine from L-aspartate
Step 1 of 1: aspartate 1-decarboxylase (EC 4.1.1.11). Genes: panD (DYU05_11875, A0A3E2NPD9)
  L-aspartate + H(+) = beta-alanine + CO2 [RHEA:19497]

Sub-pathway: (R)-pantothenate from (R)-pantoate and beta-alanine
Step 1 of 1: pantoate--beta-alanine ligase (AMP-forming) (EC 6.3.2.1). Genes: panC (DYU05_11880, A0A3E2NPB7)
  (R)-pantoate + beta-alanine + ATP = (R)-pantothenate + AMP + diphosphate + H(+) [RHEA:10912]

Pathway: (R)-pantothenate biosynthesis (cofactor biosynthesis) in Mucilaginibacter terrenus.
